Pathway: Chloroalkane and chloroalkene degradation - Alistipes putredinis
KEGG pathway aput00625
Organism: Alistipes putredinis (Prokaryotes > Bacteria > Bacteroidota > Alistipes)
Genes are placed on KEGG's reference pathway by orthology. The organism may not use every step.
Class: Metabolism > Xenobiotics biodegradation and metabolism

Reactions:
Chloroacetaldehyde => Chloroacetic acid. Chloroacetaldehyde + NAD+ + H2O <=> Chloroacetic acid + NADH + H+ (R05286, EC 1.2.1.3). Catalysed by aldehyde dehydrogenase (NAD+): L6V35_09765, L6V35_09770.
trans-3-Chloroallyl aldehyde => trans-3-Chloroacrylic acid. trans-3-Chloroallyl aldehyde + H2O <=> trans-3-Chloroacrylic acid + 2 H+ (R05237, EC 1.2.1.3). Catalysed by aldehyde dehydrogenase (NAD+): L6V35_09765, L6V35_09770.
cis-3-Chloroallyl aldehyde => cis-3-Chloroacrylic acid. cis-3-Chloroallyl aldehyde + H2O <=> cis-3-Chloroacrylic acid + 2 H+ (R05238, EC 1.2.1.3). Catalysed by aldehyde dehydrogenase (NAD+): L6V35_09765, L6V35_09770.
